Organism: Stercorarius parasiticus. Proteins placed by automatic annotation (unreviewed entries).

Sub-pathway: pyruvate from L-alanine
Step 1 of 1: alanine transaminase (EC 2.6.1.2). Genes: Gpt2_0 (STEPAR_R05092, A0A7K9FIH4), Gpt2_1 (STEPAR_R14901, A0A7K9FJD5)
  L-alanine + 2-oxoglutarate = pyruvate + L-glutamate [RHEA:19453]

Pathway: L-alanine degradation via transaminase pathway (amino-acid degradation) in Stercorarius parasiticus.
